A KEGG organism pathway
Organism: Basilea psittacipulmonis (Prokaryotes > Bacteria > Betaproteobacteria > Basilea)
Projected from a reference pathway through KEGG orthologs, so not all of it need apply to this organism.

## Reaction sequence 1
1. GTP => Formamidopyrimidine nucleoside triphosphate. GTP + H2O <=> Formamidopyrimidine nucleoside triphosphate (R00428, EC 3.5.4.16). Catalysed by GTP cyclohydrolase IB: IX83_03715.
2. Formamidopyrimidine nucleoside triphosphate => 2,5-Diaminopyrimidine nucleoside triphosphate. Formamidopyrimidine nucleoside triphosphate + H2O <=> 2,5-Diaminopyrimidine nucleoside triphosphate + Formate (R05046, EC 3.5.4.16). Catalysed by GTP cyclohydrolase IB: IX83_03715.
3. 2,5-Diaminopyrimidine nucleoside triphosphate <=> 2,5-Diamino-6-(5'-triphosphoryl-3',4'-trihydroxy-2'-oxopentyl)-amino-4-oxopyrimidine (R05048, EC 3.5.4.16). Catalysed by GTP cyclohydrolase IB: IX83_03715.
4. 2,5-Diamino-6-(5'-triphosphoryl-3',4'-trihydroxy-2'-oxopentyl)-amino-4-oxopyrimidine => 7,8-Dihydroneopterin 3'-triphosphate. 7,8-Dihydroneopterin 3'-triphosphate + H2O <=> 2,5-Diamino-6-(5'-triphosphoryl-3',4'-trihydroxy-2'-oxopentyl)-amino-4-oxopyrimidine (R04639, EC 3.5.4.16). Catalysed by GTP cyclohydrolase IB: IX83_03715.
5. 7,8-Dihydroneopterin 3'-triphosphate => 6-Carboxy-5,6,7,8-tetrahydropterin. 7,8-Dihydroneopterin 3'-triphosphate + H2O <=> 6-Carboxy-5,6,7,8-tetrahydropterin + Acetaldehyde + Triphosphate (R09959, EC 4.1.2.50). Catalysed by 6-pyruvoyltetrahydropterin/6-carboxytetrahydropterin synthase: IX83_08355.
6. 6-Carboxy-5,6,7,8-tetrahydropterin => 7-Carboxy-7-carbaguanine. 6-Carboxy-5,6,7,8-tetrahydropterin <=> 7-Carboxy-7-carbaguanine + Ammonia (R10002, EC 4.3.99.3). Catalysed by 7-carboxy-7-deazaguanine synthase: IX83_08350.
7. 7-Carboxy-7-carbaguanine => 7-Cyano-7-carbaguanine. 2 ATP + Ammonia + 7-Carboxy-7-carbaguanine <=> 2 AMP + 2 Diphosphate + 7-Cyano-7-carbaguanine (R09978, EC 6.3.4.20). Catalysed by 7-cyano-7-deazaguanine synthase: IX83_08360.
8. 7-Cyano-7-carbaguanine => 7-Aminomethyl-7-carbaguanine. 7-Aminomethyl-7-carbaguanine + 2 NADP+ <=> 7-Cyano-7-carbaguanine + 2 NADPH + 2 H+ (R07605, EC 1.7.1.13). Catalysed by 7-cyano-7-deazaguanine reductase: IX83_00360.

## Reaction sequence 2 (genes listed for only part of it)
1. GTP => Formamidopyrimidine nucleoside triphosphate. Reaction R00428 (IX83_03715), as in step 1 of reaction sequence 1.
2. Formamidopyrimidine nucleoside triphosphate => 2,5-Diaminopyrimidine nucleoside triphosphate. Reaction R05046 (IX83_03715), as in step 2 of reaction sequence 1.
3. 2,5-Diaminopyrimidine nucleoside triphosphate => 2,5-Diamino-6-(5'-triphosphoryl-3',4'-trihydroxy-2'-oxopentyl)-amino-4-oxopyrimidine. Reaction R05048 (IX83_03715), as in step 3 of reaction sequence 1.
4. 2,5-Diamino-6-(5'-triphosphoryl-3',4'-trihydroxy-2'-oxopentyl)-amino-4-oxopyrimidine => 7,8-Dihydroneopterin 3'-triphosphate. Reaction R04639 (IX83_03715), as in step 4 of reaction sequence 1.
5. 7,8-Dihydroneopterin 3'-triphosphate => Dihydroneopterin phosphate. Reaction R04638. No gene is listed for this step.
6. Dihydroneopterin phosphate => 7,8-Dihydroneopterin. Reaction R04621. No gene is listed for this step.
7. 7,8-Dihydroneopterin => 6-(Hydroxymethyl)-7,8-dihydropterin. 7,8-Dihydroneopterin <=> Glycolaldehyde + 6-(Hydroxymethyl)-7,8-dihydropterin (R03504, EC 4.1.2.25). Catalysed by 7,8-dihydroneopterin aldolase/epimerase/oxygenase: IX83_01715.
8. 6-(Hydroxymethyl)-7,8-dihydropterin => 6-Hydroxymethyl-7,8-dihydropterin diphosphate. ATP + 6-(Hydroxymethyl)-7,8-dihydropterin <=> AMP + 6-Hydroxymethyl-7,8-dihydropterin diphosphate (R03503, EC 2.7.6.3). Catalysed by 2-amino-4-hydroxy-6-hydroxymethyldihydropteridine diphosphokinase: IX83_06425.
9. From the product of step 7: 6-(Hydroxymethyl)-7,8-dihydropterin => Dihydropteroate. 6-(Hydroxymethyl)-7,8-dihydropterin + 4-Aminobenzoate <=> Dihydropteroate + H2O (R03066, EC 2.5.1.15). Catalysed by dihydropteroate synthase: IX83_06170.
10. From the product of step 8: 6-Hydroxymethyl-7,8-dihydropterin diphosphate => Dihydropteroate. 6-Hydroxymethyl-7,8-dihydropterin diphosphate + 4-Aminobenzoate <=> Diphosphate + Dihydropteroate (R03067, EC 2.5.1.15). Catalysed by dihydropteroate synthase: IX83_06170.
11. Dihydropteroate => Dihydrofolate. ATP + Dihydropteroate + L-Glutamate <=> ADP + Orthophosphate + Dihydrofolate (R02237, EC 6.3.2.12, 6.3.2.17). Catalysed by dihydrofolate synthase / folylpolyglutamate synthase: IX83_04250.
12. Dihydrofolate <=> Tetrahydrofolate. Tetrahydrofolate + NAD+ <=> Dihydrofolate + NADH + H+ (R00936, EC 1.5.1.3). Catalysed by dihydrofolate reductase: IX83_03320. Alternatively: Tetrahydrofolate + NADP+ <=> Dihydrofolate + NADPH + H+ (R00939, EC 1.5.1.3). Catalysed by dihydrofolate reductase: IX83_03320.

## Reaction sequence 3 (genes listed for only part of it)
1. GTP => (8S)-3',8-Cyclo-7,8-dihydroguanosine 5'-triphosphate. GTP + S-Adenosyl-L-methionine + Reduced acceptor <=> (8S)-3',8-Cyclo-7,8-dihydroguanosine 5'-triphosphate + 5'-Deoxyadenosine + L-Methionine + Acceptor (R09394, EC 4.1.99.22). Catalysed by GTP 3',8-cyclase: IX83_05375.
2. (8S)-3',8-Cyclo-7,8-dihydroguanosine 5'-triphosphate => Precursor Z. Reaction R11372. No gene is listed for this step.
3. Precursor Z => Molybdopterin. Precursor Z + 2 Thiocarboxy-[sulfur-carrier protein] <=> Molybdopterin + 2 Sulfur-carrier protein (R09395, EC 2.8.1.12). Catalysed by molybdopterin synthase catalytic subunit: IX83_05355.
4. Molybdopterin => Adenylated molybdopterin. ATP + Molybdopterin <=> Diphosphate + Adenylated molybdopterin (R09726, EC 2.7.7.75). Catalysed by molybdopterin adenylyltransferase: IX83_05370.
5. Adenylated molybdopterin => Molybdoenzyme molybdenum cofactor. Adenylated molybdopterin + Molybdate <=> Molybdoenzyme molybdenum cofactor + AMP + H2O (R09735, EC 2.10.1.1). Catalysed by molybdopterin molybdotransferase: IX83_05380.

## Further reactions
  GTP => 2,5-Diamino-6-(5-phospho-D-ribosylamino)pyrimidin-4(3H)-one. GTP + 4 H2O <=> Formate + 2,5-Diamino-6-(5-phospho-D-ribosylamino)pyrimidin-4(3H)-one + 2 Orthophosphate (R00425, EC 3.5.4.25). Catalysed by 3,4-dihydroxy 2-butanone 4-phosphate synthase / GTP cyclohydrolase II: IX83_03455.
  7,8-Dihydroneopterin 3'-triphosphate => 6-Pyruvoyltetrahydropterin. 7,8-Dihydroneopterin 3'-triphosphate <=> 6-Pyruvoyltetrahydropterin + Triphosphate (R04286, EC 4.2.3.12). Catalysed by 6-pyruvoyltetrahydropterin/6-carboxytetrahydropterin synthase: IX83_08355.
  7,8-Dihydroneopterin => 7,8-Dihydroxanthopterin. 7,8-Dihydroneopterin + Oxygen <=> 7,8-Dihydroxanthopterin + Formate + Glycolaldehyde (R11037, EC 1.13.11.81). Catalysed by 7,8-dihydroneopterin aldolase/epimerase/oxygenase: IX83_01715.
  7,8-Dihydroneopterin <=> 7,8-Dihydromonapterin (R11073, EC 5.1.99.8). Catalysed by 7,8-dihydroneopterin aldolase/epimerase/oxygenase: IX83_01715.
  Dihydrofolate <=> Folate. Dihydrofolate + NAD+ <=> Folate + NADH + H+ (R02235, EC 1.5.1.3). Catalysed by dihydrofolate reductase: IX83_03320.
  Folate => Tetrahydrofolate. Tetrahydrofolate + 2 NAD+ <=> Folate + 2 NADH + 2 H+ (R00937, EC 1.5.1.3). Catalysed by dihydrofolate reductase: IX83_03320.
  Tetrahydrofolate <=> THF-L-glutamate. ATP + Tetrahydrofolate + L-Glutamate <=> ADP + Orthophosphate + THF-L-glutamate (R00942, EC 6.3.2.17). Catalysed by dihydrofolate synthase / folylpolyglutamate synthase: IX83_04250.
  Folate => Tetrahydrofolate. Tetrahydrofolate + 2 NADP+ <=> Folate + 2 NADPH + 2 H+ (R00940, EC 1.5.1.3). Catalysed by dihydrofolate reductase: IX83_03320.
  Dihydrofolate <=> Folate. Dihydrofolate + NADP+ <=> Folate + NADPH + H+ (R02236, EC 1.5.1.3). Catalysed by dihydrofolate reductase: IX83_03320.
  7,8-Dihydrobiopterin => Tetrahydrobiopterin. Tetrahydrobiopterin + NADP+ <=> 7,8-Dihydrobiopterin + NADPH + H+ (R11765, EC 1.5.1.3). Catalysed by dihydrofolate reductase: IX83_03320.
  Chorismate => 4-Amino-4-deoxychorismate. Chorismate + L-Glutamine <=> 4-Amino-4-deoxychorismate + L-Glutamate (R01716, EC 2.6.1.85). Catalysed by para-aminobenzoate synthetase / 4-amino-4-deoxychorismate lyase: IX83_08540.
  4-Amino-4-deoxychorismate => 4-Aminobenzoate. 4-Amino-4-deoxychorismate <=> 4-Aminobenzoate + Pyruvate (R05553, EC 4.1.3.38). Catalysed by para-aminobenzoate synthetase / 4-amino-4-deoxychorismate lyase: IX83_08540.
  THF-polyglutamate <=> THF-polyglutamate. ATP + THF-polyglutamate(n) + L-Glutamate <=> ADP + Orthophosphate + THF-polyglutamate(n+1) (R04241, EC 6.3.2.17). Catalysed by dihydrofolate synthase / folylpolyglutamate synthase: IX83_04250.

The pathway described above: Folate biosynthesis - Basilea psittacipulmonis
KEGG pathway bpsi00790
Class: Metabolism > Metabolism of cofactors and vitamins

## Modules complete in this genome
  PreQ1 biosynthesis, GTP => 7-Aminomethyl-7-deazaguanine (M00988)
